Organism: Luteimonas viscosa. Proteins placed by automatic annotation (unreviewed entries).

Sub-pathway: D-alanine from L-alanine
Step 1 of 1: alanine racemase (EC 5.1.1.1). Genes: alr (FZO89_16125, A0A5D4XGZ8), alr (FZO89_07175, A0A5D4XPK6)
  L-alanine = D-alanine [RHEA:20249]

Pathway: D-alanine biosynthesis (amino-acid biosynthesis) in Luteimonas viscosa.
